# RNA biosynthesis > RNA polymerase I-dependent transcription > transcription initiation factor (BRP1)

Organism: Brassica napus
Source: MapMan bin assignment (PLAZA 5.0)

Genes assigned to this bin (3):
- A01p02230
- A03p64390
- C07p61830

Identifier: 15.2.2
Parent bin: RNA biosynthesis > RNA polymerase I-dependent transcription
